Organism: Stappia taiwanensis. Proteins placed by automatic annotation (unreviewed entries).

Other members. Genes: efp (H1W37_11620, A0A838XP96)

Pathway: polypeptide chain elongation (protein biosynthesis) in Stappia taiwanensis.
